A KEGG organism pathway
Organism: Massilia oculi (Prokaryotes > Bacteria > Betaproteobacteria > Massilia)
Derived from the reference map by orthology, which does not show that the pathway is active here.

Reaction sequence 1 (genes listed for only part of it)
1. Acetyl-CoA <=> Acetoacetyl-CoA. 2 Acetyl-CoA <=> CoA + Acetoacetyl-CoA (R00238, EC 2.3.1.9). Catalysed by acetyl-CoA C-acetyltransferase: DIR46_14210, DIR46_13290.
2. Acetoacetyl-CoA + Acetyl-CoA => (S)-3-Hydroxy-3-methylglutaryl-CoA. Reaction R01978. No gene is listed for this step.
3. (S)-3-Hydroxy-3-methylglutaryl-CoA => Acetoacetate + Acetyl-CoA. (S)-3-Hydroxy-3-methylglutaryl-CoA <=> Acetyl-CoA + Acetoacetate (R01360, EC 4.1.3.4). Catalysed by hydroxymethylglutaryl-CoA lyase: DIR46_14060.
4. Acetoacetate <=> (R)-3-Hydroxybutanoate. (R)-3-Hydroxybutanoate + NAD+ <=> Acetoacetate + NADH + H+ (R01361, EC 1.1.1.30). Catalysed by 3-hydroxybutyrate dehydrogenase: DIR46_24025.
5. From the product of step 3: Acetoacetate => Acetone. Reaction R01366. No gene is listed for this step.

Further reactions
* Succinate semialdehyde => Succinate. Succinate semialdehyde + NAD+ + H2O <=> Succinate + NADH + H+ (R00713, EC 1.2.1.16). Catalysed by succinate-semialdehyde dehydrogenase / glutarate-semialdehyde dehydrogenase: DIR46_15970, DIR46_24605.
* Succinate semialdehyde => Succinate. Succinate semialdehyde + NADP+ + H2O <=> Succinate + NADPH + H+ (R00714, EC 1.2.1.16, 1.2.1.79). Catalysed by succinate-semialdehyde dehydrogenase / glutarate-semialdehyde dehydrogenase: DIR46_15970, DIR46_24605.
* Acetoacetate <=> Acetoacetyl-CoA. Succinyl-CoA + Acetoacetate <=> Succinate + Acetoacetyl-CoA (R00410, EC 2.8.3.5). Catalysed by 3-oxoacid CoA-transferase subunit A: DIR46_23985; 3-oxoacid CoA-transferase subunit B: DIR46_23990.
* Succinate <=> Fumarate. Quinone + Succinate <=> Hydroquinone + Fumarate (R02164, EC 1.3.5.1). Catalysed by succinate dehydrogenase flavoprotein subunit: DIR46_20725; succinate dehydrogenase iron-sulfur subunit: sdhB (DIR46_20730); succinate dehydrogenase cytochrome b subunit: sdhC (DIR46_20715); succinate dehydrogenase membrane anchor subunit: sdhD (DIR46_20720).
* (R)-Malate <=> Pyruvate. (R)-Malate + NAD+ <=> Pyruvate + CO2 + NADH + H+ (R00215, EC 1.1.1.83). Catalysed by tartrate dehydrogenase/decarboxylase / D-malate dehydrogenase: DIR46_23205.
* Pyruvate => (S)-2-Acetolactate. (S)-2-Acetolactate + CO2 <=> 2 Pyruvate (R00226, EC 2.2.1.6). Catalysed by acetolactate synthase I/II/III large subunit: DIR46_21335, DIR46_09065, ilvB (DIR46_23140); acetolactate synthase I/III small subunit: DIR46_21340.
* Diacetyl => (S)-Acetoin. Diacetyl + NADH + H+ <=> (S)-Acetoin + NAD+ (R09078, EC 1.1.1.304). Catalysed by meso-butanediol dehydrogenase / (S,S)-butanediol dehydrogenase / diacetyl reductase: DIR46_04435.
* (S)-Acetoin <=> (S,S)-Butane-2,3-diol. (S,S)-Butane-2,3-diol + NAD+ <=> (S)-Acetoin + NADH + H+ (R03707, EC 1.1.1.76). Catalysed by meso-butanediol dehydrogenase / (S,S)-butanediol dehydrogenase / diacetyl reductase: DIR46_04435.
* Butanoyl-CoA => Crotonoyl-CoA. Butanoyl-CoA + FAD <=> FADH2 + Crotonoyl-CoA (R01175, EC 1.3.8.1). Catalysed by butyryl-CoA dehydrogenase: DIR46_14200.
* (S)-3-Hydroxybutanoyl-CoA <=> Acetoacetyl-CoA. (S)-3-Hydroxybutanoyl-CoA + NAD+ <=> Acetoacetyl-CoA + NADH + H+ (R01975, EC 1.1.1.35). Catalysed by 3-hydroxyacyl-CoA dehydrogenase: DIR46_00995, DIR46_11325.
* (S)-3-Hydroxybutanoyl-CoA <=> Acetoacetyl-CoA. (S)-3-Hydroxybutanoyl-CoA + NADP+ <=> Acetoacetyl-CoA + NADPH + H+ (R01976, EC 1.1.1.157). Catalysed by 3-hydroxybutyryl-CoA dehydrogenase: paaC (DIR46_16835).
* (R)-3-Hydroxybutanoyl-CoA <=> Acetoacetyl-CoA. (R)-3-Hydroxybutanoyl-CoA + NADP+ <=> Acetoacetyl-CoA + NADPH + H+ (R01977, EC 1.1.1.36). Catalysed by acetoacetyl-CoA reductase: DIR46_04560, DIR46_13285.
* (R)-3-Hydroxybutanoyl-CoA <=> Poly-beta-hydroxybutyrate. n (R)-3-Hydroxybutanoyl-CoA <=> Poly-beta-hydroxybutyrate + n CoA (R04254, EC 2.3.1.304). Catalysed by poly[(R)-3-hydroxyalkanoate] polymerase subunit PhaC: DIR46_01945, DIR46_25190, DIR46_02465.
* Poly-beta-hydroxybutyrate <=> (R)-3-((R)-3-Hydroxybutanoyloxy)butanoate. Poly-beta-hydroxybutyrate + H2O <=> Poly[(R)-3-hydroxybutanoate]x + (R)-3-((R)-3-Hydroxybutanoyloxy)butanoate (R05118, EC 3.1.1.75). Catalysed by poly(3-hydroxybutyrate) depolymerase: DIR46_08305, DIR46_14435.
* Maleic acid <=> Fumarate (R01087, EC 5.2.1.1). Catalysed by maleate isomerase: DIR46_21145.
* Succinyl-CoA <=> Succinate. Succinyl-CoA + Acetate <=> Acetyl-CoA + Succinate (R10343, EC 2.8.3.18). Catalysed by succinyl-CoA:acetate CoA-transferase: DIR46_09605.
* meso-2,3-Butanediol <=> (R)-Acetoin. meso-2,3-Butanediol + NAD+ <=> (R)-Acetoin + NADH + H+ (R10505, EC 1.1.1.-). Catalysed by meso-butanediol dehydrogenase / (S,S)-butanediol dehydrogenase / diacetyl reductase: DIR46_04435.

Name of this pathway: Butanoate metabolism - Massilia oculi
KEGG pathway mtim00650
Class: Metabolism > Carbohydrate metabolism
